L-cysteine biosynthesis in Thermomonospora curvata DSM 43183

Class: Amino-acid biosynthesis. Proteins placed by automatic annotation (unreviewed entries).

Sub-pathway: L-cysteine from L-homocysteine and L-serine
Step 1 of 2: cystathionine beta-synthase (EC 4.2.1.22). Genes: Tcur_1048 (D1A7P5)
  L-homocysteine + L-serine = L,L-cystathionine + H2O [RHEA:10112]
